A KEGG organism pathway
Organism: Lynx rufus (bobcat) (Eukaryotes > Animals > Mammals > Carnivora)
Projected from a reference pathway through KEGG orthologs, so not all of it need apply to this organism.

[Reactions]
- (Glc)3 (GlcNAc)2 (Man)9 (PP-Dol)1 + Protein asparagine => Dolichyl diphosphate + (Glc)3 (GlcNAc)2 (Man)9 (Asn)1. Protein asparagine + G00008 <=> Dolichyl diphosphate + G00009 (R05976, EC 2.4.99.18). Catalysed by dolichyl-diphosphooligosaccharide---protein glycosyltransferase: STT3B (124526017), STT3A (124505043); dolichyl-diphosphooligosaccharide---protein glycosyltransferase subunit 1 (ribophorin I): RPN1 (124524050); dolichyl-diphosphooligosaccharide---protein glycosyltransferase subunit 2 (ribophorin II): RPN2 (124503548); dolichyl-diphosphooligosaccharide---protein glycosyltransferase subunit DAD1/OST2: DAD1 (124508801); dolichyl-diphosphooligosaccharide---protein glycosyltransferase subunit DDOST/WBP1: DDOST (124514765); dolichyl-diphosphooligosaccharide---protein glycosyltransferase subunit MAGT1/TUSC3: MAGT1 (124509546), TUSC3 (124521024); oligosaccharyltransferase complex subunit OSTC: OSTC (124520821); transmembrane protein 258: TMEM258 (124505090).
- (GlcNAc)2 (Man)9 (Asn)1 => (GlcNAc)2 (Man)8 (Asn)1. H2O + G00011 <=> D-Mannose + G10694 (R06722, EC 3.2.1.209). Catalysed by endoplasmic reticulum Man9GlcNAc2 1,2-alpha-mannosidase: 124522323, 124522354.
- (GlcNAc)2 (Man)8 (Asn)1 => (GlcNAc)2 (Man)5 (Asn)1. G10694 + 3 H2O <=> G00012 + 3 D-Mannose (R12479, EC 3.2.1.113). Catalysed by mannosyl-oligosaccharide alpha-1,2-mannosidase: MAN1A1 (124528670), MAN1C1 (124515010), MAN1A2 (124515057).
- (GlcNAc)2 (Man)5 (Asn)1 => (GlcNAc)3 (Man)5 (Asn)1. UDP-N-acetyl-D-glucosamine + G00012 <=> UDP + G00013 (R05983, EC 2.4.1.101). Catalysed by alpha-1,3-mannosyl-glycoprotein beta-1,2-N-acetylglucosaminyltransferase: MGAT1 (124514451).
- (GlcNAc)3 (Man)5 (Asn)1 => (GlcNAc)3 (Man)3 (Asn)1. G00013 + 2 H2O <=> G00014 + 2 alpha-D-Mannose (R05984, EC 3.2.1.114). Catalysed by alpha-mannosidase II: MAN2A2 (124517254), MAN2A1 (124519720).
- (GlcNAc)3 (Man)3 (Asn)1 => (GlcNAc)4 (Man)3 (Asn)1. UDP-N-acetyl-D-glucosamine + G00014 <=> UDP + G00015 (R05985, EC 2.4.1.143). Catalysed by alpha-1,6-mannosyl-glycoprotein beta-1,2-N-acetylglucosaminyltransferase: MGAT2 (124512223).
- (GlcNAc)4 (Man)3 (Asn)1 => Core fucose. GDP-L-fucose + G00015 <=> GDP + Core fucose (R05988, EC 2.4.1.68). Catalysed by glycoprotein 6-alpha-L-fucosyltransferase: FUT8 (124512109).
- Core fucose => (Gal)2 (GlcNAc)4 (LFuc)1 (Man)3 (Asn)1. 2 UDP-D-galactose + Core fucose <=> 2 UDP + G00017 (R05989, EC 2.4.1.38). Catalysed by beta-1,4-galactosyltransferase 1: B4GALT1 (124501308); beta-1,4-galactosyltransferase 2: B4GALT2 (124516332); beta-1,4-galactosyltransferase 3: B4GALT3 (124521766).
- (GlcNAc)3 (Man)3 (Asn)1 => (GlcNAc)3 (LFuc)1 (Man)3 (Asn)1. GDP-L-fucose + G00014 <=> GDP + G10770 (R09319, EC 2.4.1.68). Catalysed by glycoprotein 6-alpha-L-fucosyltransferase: FUT8.
- (Gal)1 (GlcNAc)3 (LFuc)1 (Man)3 (Asn)1 => (Gal)1 (GlcNAc)2 (LFuc)1 (Man)3 (Asn)1. G13057 + H2O <=> N-Acetyl-D-glucosamine + G13058 (R09323, EC 3.2.1.52). Catalysed by hexosaminidase: HEXD (124522484).
- UDP-N-acetyl-D-glucosamine + N-Acetyl-D-glucosaminyldiphosphodolichol <=> UDP + N,N'-Chitobiosyldiphosphodolichol (R05970, EC 2.4.1.141). Catalysed by beta-1,4-N-acetylglucosaminyltransferase: ALG13 (124513858); beta-1,4-N-acetylglucosaminyltransferase: ALG14 (124516455).
- GDP-D-mannose + N,N'-Chitobiosyldiphosphodolichol <=> GDP + G00003 (R05972, EC 2.4.1.142). Catalysed by beta-1,4-mannosyltransferase: ALG1 (124517978).
- GDP-D-mannose + G00003 <=> GDP + G00004 (R05973, EC 2.4.1.132). Catalysed by alpha-1,3/alpha-1,6-mannosyltransferase: ALG2 (124502330).
- UDP-N-acetyl-D-glucosamine + G00015 <=> UDP + G00020 (R05987, EC 2.4.1.145). Catalysed by alpha-1,3-mannosylglycoprotein beta-1,4-N-acetylglucosaminyltransferase A/B: MGAT4A (124504206), MGAT4D (124520356), MGAT4B (124514702).
- G00005 + GDP-D-mannose <=> G10526 + GDP (R06127, EC 2.4.1.131). Catalysed by alpha-1,2-mannosyltransferase: ALG11 (124511832).
- G10526 + GDP-D-mannose <=> G00006 + GDP (R06128, EC 2.4.1.131). Catalysed by alpha-1,2-mannosyltransferase: ALG11.
- GDP-D-mannose + G00004 <=> GDP + G00005 (R06238, EC 2.4.1.257). Catalysed by alpha-1,3/alpha-1,6-mannosyltransferase: ALG2.
- Dolichyl phosphate D-mannose + G00006 <=> Dolichyl phosphate + G10595 (R06258, EC 2.4.1.258). Catalysed by alpha-1,3-mannosyltransferase: ALG3 (124526620).
- Dolichyl phosphate D-mannose + G10596 <=> Dolichyl phosphate + G10597 (R06260, EC 2.4.1.260). Catalysed by alpha-1,6-mannosyltransferase: ALG12 (124501725).
- Dolichyl phosphate D-mannose + G10597 <=> Dolichyl phosphate + G00007 (R06261, EC 2.4.1.261). Catalysed by alpha-1,2-mannosyltransferase: ALG9 (124505557).

[Interactions and regulation (reference wiring, genes placed by orthology)]
- 124522323 [MAN1B]/124522354 [MAN1B] is linked to MAN1A1/MAN1C1/MAN1A2 (relation type not given).
- MAN1A1/MAN1C1/MAN1A2 is linked to MGAT1 (relation type not given).
- MGAT1 is linked to MAN2A2/MAN2A1 (relation type not given).
- MAN2A2/MAN2A1 is linked to MGAT2 (relation type not given).

[Other genes on the map]
- HEXB (124518142): hexosaminidase [K12373; EC 3.2.1.52]
- HEXA (124508424): hexosaminidase [K12373; EC 3.2.1.52]
- MGAT4C (124500980): alpha-1,3-mannosyl-glycoprotein 4-beta-N-acetylglucosaminyltransferase C [K13748; EC 2.4.1.201, 2.4.1.145]
- ST3GAL3 (124515591): N-acetyllactosaminide alpha-2,3-sialyltransferase (sialyltransferase 6) [K00781; EC 2.4.3.6]
- B4GALNT3 (124502560): beta-1,4-N-acetylgalactosaminyltransferase 3-like [K09656; EC 2.4.1.244]
- B4GALNT4 (124527523): N-acetyl-beta-glucosaminyl-glycoprotein 4-beta-N-acetylgalactosaminyltransferase 1 [K09657; EC 2.4.1.244]
- CHST8 (124511235): carbohydrate sulfotransferase 8 [K09672; EC 2.8.2.-]
- CHST9 (124517651): carbohydrate sulfotransferase 9 [K09673; EC 2.8.2.-]

[Compounds on the reference map, across all species]
(GlcNAc)2 (Man)9 (Asn)1; (GlcNAc)2 (Man)5 (Asn)1; (GlcNAc)3 (Man)5 (Asn)1; (GlcNAc)3 (Man)3 (Asn)1; (GlcNAc)4 (Man)3 (Asn)1; Core fucose; (Gal)2 (GlcNAc)4 (LFuc)1 (Man)3 (Asn)1; (GlcNAc)4 (Man)3 (Xyl)1 (Asn)1; (GlcNAc)2 (Man)9 (Asn)1; (GlcNAc)3 (LFuc)2 (Man)3; (GlcNAc)2 (LFuc)1 (Man)3 (Xyl)1 (Asn)1; (GlcNAc)2 (Man)8 (Asn)1; (Gal)2 (GlcNAc)4 (LFuc)1 (Man)3 (Neu5Ac)2 (Asn)1; (GlcNAc)3 (LFuc)1 (Man)3 (Asn)1; (GlcNAc)2 (Man)10 (Asn)1; (GlcNAc)2 (LFuc)2 (Man)3 (Asn)1; (GalNAc)2 (GlcNAc)4 (LFuc)1 (Man)3 (Asn)1; (GlcNAc)2 (Man)13 (Asn)1; (GalNAc)2 (GlcNAc)4 (LFuc)1 (Man)3 (S)2 (Asn)1; (Gal)2 (GlcNAc)4 (LFuc)3 (Man)3 (Xyl)1 (Asn)1; (GlcNAc)2 (Man)15 (Asn)1; (GlcNAc)2 (Man)15 (Asn)1; (GlcNAc)2 (Man)19 (Asn)1; (GlcNAc)2 (Man)23 (Asn)1; (GlcNAc)2 (Man)24 (P)1 (Asn)1; (GlcNAc)2 (Man)31 (P)1 (Asn)1; (Gal)2 (GlcNAc)4 (LFuc)1 (Man)3 (Xyl)1 (Asn)1; (GlcNAc)4 (LFuc)1 (Man)3 (Xyl)1 (Asn)1; (Gal)1 (GlcNAc)3 (LFuc)1 (Man)3 (Asn)1; (Gal)1 (GlcNAc)2 (LFuc)1 (Man)3 (Asn)1; (Gal)1 (GlcNAc)2 (LFuc)2 (Man)3 (Asn)1

Name of this pathway: Various types of N-glycan biosynthesis - Lynx rufus (bobcat)
KEGG pathway lruf00513
Class: Metabolism > Glycan biosynthesis and metabolism

[Modules complete in this genome]
- N-glycosylation by oligosaccharyltransferase (M00072)

[Related pathways]
- N-Glycan biosynthesis
